ecModel_batch (Yeast-Species-GEMs, ec_Eremothecium_sinecaudum_GEM): Glycine, serine and threonine metabolism
Organism: Eremothecium sinecaudum
49 reactions and 31 genes.

reaction | equation | compartment | EC | gene rule | PMID
4-hydroxy-L-threonine synthase | 4-(phosphonooxy)-L-threonine + H2O → 4-hydroxy-L-threonine + phosphate | cytoplasm | 4.2.3.1 | THR4 | -
sedoheptulose bisphosphatase | sedoheptulose 1,7-bisphosphate → phosphate + sedoheptulose 7-phosphate | cytoplasm | 3.1.3.37 | SHB17 | -
aspartate kinase (No1) | ATP + L-aspartate + 1.2237e-06 prot_A0A0X8HRB7 → 4-phospho-L-aspartate + ADP | cytoplasm | - | HOM3 | -
aspartate-semialdehyde dehydrogenase | 4-phospho-L-aspartate + H+ + NADPH → L-aspartate 4-semialdehyde + NADP(+) + phosphate | cytoplasm | 1.2.1.11 | HOM2 | -
homoserine dehydrogenase (NADH) | H+ + L-aspartate 4-semialdehyde + NADH → L-homoserine + NAD | cytoplasm | 1.1.1.3 | HOM6 | -
homoserine kinase | ATP + L-homoserine → ADP + H+ + O-phospho-L-homoserine | cytoplasm | 2.7.1.39 | THR1 | -
threonine synthase | H2O + O-phospho-L-homoserine → L-threonine + phosphate | cytoplasm | 4.2.3.1 | THR4 | -
L-threonine deaminase | L-threonine → 2-oxobutanoate + ammonium | cytoplasm | 4.3.1.17, 4.3.1.19 | CHA1 | -
threonine aldolase | L-threonine → acetaldehyde + L-glycine | cytoplasm | 4.1.2.48 | GLY1 | -
glycine hydroxymethyltransferase (reversible) | 5,10-methylenetetrahydrofolate + H2O + L-glycine → L-serine + THF | cytoplasm | 2.1.2.1 | SHM2 | -
glycine hydroxymethyltransferase | L-serine + THF → 5,10-methylenetetrahydrofolate + H2O + L-glycine | cytoplasm | 2.1.2.1 | SHM2 | -
L-serine deaminase | L-serine → ammonium + pyruvate | cytoplasm | 4.3.1.17, 4.3.1.19 | CHA1 | -
L-serine dehydrogenase | L-serine + NADP(+) → H+ + L-alpha-formylglycine + NADPH | cytoplasm | 1.1.1.381 | YMR226C | -
cystathionine beta-synthase (No1) | L-homocysteine + L-serine + 1.292e-05 prot_A0A120K2R5 → H2O + L-cystathionine | cytoplasm | - | CYS4 | -
cystathionine g-lyase | H2O + L-cystathionine → 2-oxobutanoate + ammonium + L-cysteine | cytoplasm | 4.4.1.1 | CYS3 | -
O-succinylhomoserine lyase (L-cysteine) | L-cysteine + O-succinyl-L-homoserine → H+ + L-cystathionine + succinate | cytoplasm | 4.4.1.1 | YLL058W or YML082W or CYS3 | -
O-succinylhomoserine lyase (L-cysteine) (reversible) | H+ + L-cystathionine + succinate → L-cysteine + O-succinyl-L-homoserine | cytoplasm | 4.4.1.1 | YLL058W or YML082W or CYS3 | -
tryptophan synthase (indoleglycerol phosphate) (No1) | 1-C-(indol-3-yl)glycerol 3-phosphate + L-serine + 0.012456 prot_A0A0X8HU72 → glyceraldehyde 3-phosphate + H2O + L-tryptophan | cytoplasm | - | TRP5 | -
homoserine dehydrogenase (NADP) | H+ + L-aspartate 4-semialdehyde + NADPH → L-homoserine + NADP(+) | cytoplasm | 1.1.1.3 | HOM6 | -
L-allo-threonine dehydrogenase | L-allothreonine + NADP(+) → H+ + L-2-amino-3-oxobutanoate + NADPH | cytoplasm | 1.1.1.381 | YMR226C | -
L-allo-threonine dehydrogenase (reversible) | H+ + L-2-amino-3-oxobutanoate + NADPH → L-allothreonine + NADP(+) | cytoplasm | 1.1.1.381 | YMR226C | -
L-allo-threonine aldolase | L-allothreonine → acetaldehyde + L-glycine | cytoplasm | 4.1.2.48 | GLY1 | -
L-threonine deaminase (No1) | L-threonine [mitochondrion] + 9.6787e-07 prot_A0A109UYD6 [cytoplasm] → 2-oxobutanoate [mitochondrion] + ammonium [mitochondrion] | several | - | ILV1 | -
pyruvate dehydrogenase (No1) | CoA [mitochondrion] + NAD [mitochondrion] + pyruvate [mitochondrion] + 3.9739e-06 prot_A0A0X8HRS7 [cytoplasm] + 3.9739e-06 prot_A0A0X8HVB7 [cytoplasm] + 3.9739e-06 prot_A0A109UY64 [cytoplasm] + 3.9739e-06 prot_A0A120K1D0 [cytoplasm] + 3.9739e-06 prot_A0A120K1W3 [cytoplasm] → acetyl-CoA [mitochondrion] + CO2 [mitochondrion] + NADH [mitochondrion] | several | - | PDB1 and PDA1 and LPD1 and PDX1 and LAT1 | -
PS synthase (1-16:0, 2-16:1), ER membrane (No1) | CDP-diacylglycerol (1-16:0, 2-16:1) [endoplasmic reticulum membrane] + L-serine [endoplasmic reticulum membrane] + 8.547e-07 prot_A0A0X8HVW8 [cytoplasm] → H+ [endoplasmic reticulum membrane] + CMP [endoplasmic reticulum membrane] + phosphatidyl-L-serine (1-16:0, 2-16:1) [endoplasmic reticulum membrane] | several | - | CHO1 | -
PS synthase (1-16:1, 2-16:1), ER membrane (No1) | CDP-diacylglycerol (1-16:1, 2-16:1) [endoplasmic reticulum membrane] + L-serine [endoplasmic reticulum membrane] + 8.547e-07 prot_A0A0X8HVW8 [cytoplasm] → H+ [endoplasmic reticulum membrane] + CMP [endoplasmic reticulum membrane] + phosphatidyl-L-serine (1-16:1, 2-16:1) [endoplasmic reticulum membrane] | several | - | CHO1 | -
PS synthase (1-18:0, 2-16:1), ER membrane (No1) | CDP-diacylglycerol (1-18:0, 2-16:1) [endoplasmic reticulum membrane] + L-serine [endoplasmic reticulum membrane] + 8.547e-07 prot_A0A0X8HVW8 [cytoplasm] → H+ [endoplasmic reticulum membrane] + CMP [endoplasmic reticulum membrane] + phosphatidyl-L-serine (1-18:0, 2-16:1) [endoplasmic reticulum membrane] | several | - | CHO1 | -
PS synthase (1-18:1, 2-16:1), ER membrane (No1) | CDP-diacylglycerol (1-18:1, 2-16:1) [endoplasmic reticulum membrane] + L-serine [endoplasmic reticulum membrane] + 8.547e-07 prot_A0A0X8HVW8 [cytoplasm] → H+ [endoplasmic reticulum membrane] + CMP [endoplasmic reticulum membrane] + phosphatidyl-L-serine (1-18:1, 2-16:1) [endoplasmic reticulum membrane] | several | - | CHO1 | -
PS synthase (1-16:0, 2-18:1), ER membrane (No1) | CDP-diacylglycerol (1-16:0, 2-18:1) [endoplasmic reticulum membrane] + L-serine [endoplasmic reticulum membrane] + 8.547e-07 prot_A0A0X8HVW8 [cytoplasm] → H+ [endoplasmic reticulum membrane] + CMP [endoplasmic reticulum membrane] + phosphatidyl-L-serine (1-16:0, 2-18:1) [endoplasmic reticulum membrane] | several | - | CHO1 | -
PS synthase (1-16:1, 2-18:1), ER membrane (No1) | CDP-diacylglycerol (1-16:1, 2-18:1) [endoplasmic reticulum membrane] + L-serine [endoplasmic reticulum membrane] + 8.547e-07 prot_A0A0X8HVW8 [cytoplasm] → H+ [endoplasmic reticulum membrane] + CMP [endoplasmic reticulum membrane] + phosphatidyl-L-serine (1-16:1, 2-18:1) [endoplasmic reticulum membrane] | several | - | CHO1 | -
PS synthase (1-18:0, 2-18:1), ER membrane (No1) | CDP-diacylglycerol (1-18:0, 2-18:1) [endoplasmic reticulum membrane] + L-serine [endoplasmic reticulum membrane] + 8.547e-07 prot_A0A0X8HVW8 [cytoplasm] → H+ [endoplasmic reticulum membrane] + CMP [endoplasmic reticulum membrane] + phosphatidyl-L-serine (1-18:0, 2-18:1) [endoplasmic reticulum membrane] | several | - | CHO1 | -
PS synthase (1-18:1, 2-18:1), ER membrane (No1) | CDP-diacylglycerol (1-18:1, 2-18:1) [endoplasmic reticulum membrane] + L-serine [endoplasmic reticulum membrane] + 8.547e-07 prot_A0A0X8HVW8 [cytoplasm] → H+ [endoplasmic reticulum membrane] + CMP [endoplasmic reticulum membrane] + phosphatidyl-L-serine (1-18:1, 2-18:1) [endoplasmic reticulum membrane] | several | - | CHO1 | -
phosphoserine phosphatase (L-serine) | 3-phospho-serine + H2O → L-serine + phosphate | cytoplasm | 3.1.3.3 | SER2 | -
5-aminolevulinate synthase (No1) | H+ [mitochondrion] + L-glycine [mitochondrion] + succinyl-CoA [mitochondrion] + 0.00042215 prot_A0A0X8HT60 [cytoplasm] → 5-aminolevulinate [mitochondrion] + CO2 [mitochondrion] + CoA [mitochondrion] | several | - | HEM1 | -
diphosphoglyceromutase (No1) | 1,3-bisphospho-D-glycerate + 5.2411e-07 prot_A0A109V0G8 → 2,3-bisphospho-D-glyceric acid + H+ | cytoplasm | - | GPM1 | -
diphosphoglyceromutase (reversible) (No1) | 2,3-bisphospho-D-glyceric acid + H+ + 5.2411e-07 prot_A0A109V0G8 → 1,3-bisphospho-D-glycerate | cytoplasm | - | GPM1 | -
glycine hydroxymethyltransferase (No1) | L-serine [mitochondrion] + THF [mitochondrion] + 1.8519e-05 prot_A0A109UVA6 [cytoplasm] → 5,10-methylenetetrahydrofolate [mitochondrion] + H2O [mitochondrion] + L-glycine [mitochondrion] | several | - | SHM1 | -
glycine hydroxymethyltransferase (reversible) (No1) | 5,10-methylenetetrahydrofolate [mitochondrion] + H2O [mitochondrion] + L-glycine [mitochondrion] + 1.7581e-05 prot_A0A109UVA6 [cytoplasm] → L-serine [mitochondrion] + THF [mitochondrion] | several | - | SHM1 | -
glycine-cleavage complex (lipoamide) (No1) | dihydrolipoamide [mitochondrion] + NAD [mitochondrion] + 3.0899e-07 prot_A0A0X8HRS7 [cytoplasm] + 3.0899e-07 prot_A0A109UWQ3 [cytoplasm] + 3.0899e-07 prot_A0A120K1S2 [cytoplasm] → H+ [mitochondrion] + lipoamide [mitochondrion] + NADH [mitochondrion] | several | - | KGD2 and LPD1 and KGD1 | -
oxoglutarate dehydrogenase (lipoamide) (No1) | 2-oxoglutarate [mitochondrion] + H+ [mitochondrion] + lipoamide [mitochondrion] + 4.2801e-07 prot_A0A0X8HRS7 [cytoplasm] + 4.2801e-07 prot_A0A109UWQ3 [cytoplasm] + 4.2801e-07 prot_A0A120K1S2 [cytoplasm] → CO2 [mitochondrion] + S(8)-succinyldihydrolipoamide [mitochondrion] | several | - | KGD2 and LPD1 and KGD1 | -
oxoglutarate dehydrogenase (dihydrolipoamide S-succinyltransferase) (No1) | CoA [mitochondrion] + S(8)-succinyldihydrolipoamide [mitochondrion] + 3.0899e-07 prot_A0A0X8HRS7 [cytoplasm] + 3.0899e-07 prot_A0A109UWQ3 [cytoplasm] + 3.0899e-07 prot_A0A120K1S2 [cytoplasm] → dihydrolipoamide [mitochondrion] + succinyl-CoA [mitochondrion] | several | - | KGD2 and LPD1 and KGD1 | -
phosphoglycerate dehydrogenase (No1) | 3-phosphonato-D-glycerate(3-) + NAD + 8.9318e-07 prot_A0A120K1Z7 → 3-phospho-hydroxypyruvate + H+ + NADH | cytoplasm | - | SER33 | -
phosphoserine transaminase (No1) | 3-phospho-hydroxypyruvate + L-glutamate + 0.00011156 prot_A0A0X8HWS0 → 2-oxoglutarate + 3-phospho-serine | cytoplasm | - | SER1 | -
phosphoglycerate mutase (arm) | 3-phosphonato-D-glycerate(3-) → pmet_r_0893 | cytoplasm | - | AW171_hschr265 or GPM1 | -
phosphoglycerate mutase (No1) | pmet_r_0893 + 5.2411e-07 prot_A0A120K0P8 → 2-phospho-D-glyceric acid | cytoplasm | - | AW171_hschr265 | -
phosphoglycerate mutase (reversible) (arm) | 2-phospho-D-glyceric acid → pmet_r_0893_REV | cytoplasm | - | AW171_hschr265 or GPM1 | -
phosphoglycerate mutase (reversible) (No1) | 5.2411e-07 prot_A0A120K0P8 + pmet_r_0893_REV → 3-phosphonato-D-glycerate(3-) | cytoplasm | - | AW171_hschr265 | -
phosphoglycerate mutase (reversible) (No2) | 5.2411e-07 prot_A0A109V0G8 + pmet_r_0893_REV → 3-phosphonato-D-glycerate(3-) | cytoplasm | - | GPM1 | -
phosphoglycerate mutase (No2) | 5.2411e-07 prot_A0A109V0G8 + pmet_r_0893 → 2-phospho-D-glyceric acid | cytoplasm | - | GPM1 | -

Genes: THR4, HOM2, CYS3, SHM2, HOM6, THR1, GLY1, YMR226C, CHA1, YLL058W, YML082W, SER2, SHB17, HEM1, HOM3, CYS4, GPM1, SHM1, KGD2, LPD1, KGD1, ILV1, SER33, AW171_hschr265, SER1, PDB1, PDA1, PDX1, LAT1, TRP5, CHO1